Organism: Amaranthus hypochondriacus
Source: AhypochondriacusCyc enzyme list, placed on PMN pathways by enzyme name (computationally predicted pathway/genome database)

Reactions in order:
1. uracil + NADPH + H+ => 5,6-dihydrouracil + NADP+ (EC 1.3.1.2)
   enzyme: dihydropyrimidine dehydrogenase, encoded by AH023523
2. H2O + 5,6-dihydrouracil => H+ + 3-ureidopropanoate (EC 3.5.2.2)
   enzyme: dihydropyrimidinase, encoded by AH011052
3. 3-ureidopropanoate + H2O + 2 H+ => β-alanine + ammonium + CO2 (EC 3.5.1.6)
   no enzyme is linked to this step in the database

Genes (2): AH023523, AH011052

The pathway described above is: uracil degradation I (reductive)

Identifier: PWY-3982
Synonyms: β-alanine biosynthesis
Pathway class: β Alanine Biosynthesis; Uracil Degradation
Linked pathways: uracil -> pyrimidine deoxyribonucleosides degradation
Evidence in the reference record: computational

Summary (from the reference record of this pathway):
General Information: Pyrimidines can be catabolized through three different pathways. The best characterized is the reductive pathway (this pathway and thymine degradation(reductive)) in which pyrimidines are reduced toβ-amino acids, CO2 and ammonia. The pathway is found in mammals, microorganisms and plants [PMID 13428755, 13416173, 8650301]. The oxidative pathway is only found in a few bacterial species and has not been characterized nearly as well. In it uracil is converted to urea and malonate via barbiturate [PMID 12981104, 14955523]. A third pathway has recently been discovered in E. coli and other bacteria, but has not been characterized yet [PMID 16540542]. β-alanine is a central component of (R)-pantothenate and γ-butyrobetaine biosynthesis. In bacteria the synthesis of β-alanine occurs through the decarboxylation of L-aspartate. This route of biosynthesis however appears to be unique to prokaryotes and absent in eukaryotes. In several plants species as well as mammals β-alanine was shown to be derived from the degradation of uracil [PMID 8650301]. Radiotracer experiments in germinating grains of Triticum sativum and whole plants of Limonium latifolium showed that uracil can be efficiently converted to the β-alanine. Experiments in Arabidopsis plants indicate that pyrimidine degradation may play an important role in re-allocating nitrogen stored in pyrimidines to general nitrogen metabolism pathways under conditions of low nitrogen [PMID 19413687]. In Arabidopsis thaliana: In Arabidopsis thaliana, at least three different enzymes have been linked to this pathway based on mutant phenotypes. Mutant plants (pyd1, pyd2, and pyd3) have increased levels of uracil and decreased release of labeled CO2 from C14-labeled uracil [PMID 19413687]. Furthermore, pyd2 and pyd3 mutants cannot survive on uracil as their sole nitrogen source indicating that these two enzymes are required for uracil catabolism. pyd1 mutants can survive on uracil and have a higher fraction of labeled uracil metabolized than the other two mutants suggesting that another may catalyze the first reaction in the pathway or that an alternative route of uracil degradation that still includes the second and and third reactions shown in this pathway [PMID 19413687]. Transcripts of all three Arabidopsis genes associated with this pathway (PYD1, 2, and 3), are up-regulated by growth under low nitrogen conditions or in the presence of high levels of uracil [PMID 19413687]. Currently, very little is known about the sub-cellular compartmentation of this pathway. But, the finding that PYD1 localizes to the plastid, PYD2 to the secretory system, and PYD3 to the cytosol indicates that this degradation pathway may be associated with more than one organelle [PMID 19413687] and that various intermediates may need to be transported during the catabolic process.
